Organism: Methyloradius palustris. Proteins placed by automatic annotation (unreviewed entries).

Member: glycerol-3-phosphate dehydrogenase [NAD(P)(+)] (EC 1.1.1.94); glycerol-3-phosphate dehydrogenase (NAD(+)) (EC 1.1.1.8). Genes: gpsA (ZMTM_20630, A0A8D5G0P3)
  sn-glycerol 3-phosphate + NAD(+) = dihydroxyacetone phosphate + NADH + H(+) [RHEA:11092]
  sn-glycerol 3-phosphate + NADP(+) = dihydroxyacetone phosphate + NADPH + H(+) [RHEA:11096]

Pathway: glycerophospholipid metabolism (membrane lipid metabolism) in Methyloradius palustris.
